Peroxisome - Aureococcus anophagefferens
KEGG pathway aaf04146
Organism: Aureococcus anophagefferens (Eukaryotes > Protists > Stramenopiles > Pelagophytes)
Projected from a reference pathway through KEGG orthologs, so not all of it need apply to this organism.
Class: Cellular Processes > Transport and catabolism

Peroxisomes are essential organelles that play a key role in redox signalling and lipid homeostasis. They contribute to many crucial metabolic processes such as fatty acid oxidation, biosynthesis of ether lipids and free radical detoxification. The biogenesis of peroxisomes starts with the early peroxins PEX3, PEX16 and PEX19 and proceeds via several steps. The import of membrane proteins into peroxisomes needs PEX19 for recognition, targeting and insertion via docking at PEX3. Matrix proteins in the cytosol are recognized by peroxisomal targeting signals (PTS) and transported to the docking complex at the peroxisomal membrane. Peroxisomes' deficiencies lead to severe and often fatal inherited peroxisomal disorders (PD). PDs are usually classified in two groups. The first group is disorders of peroxisome biogenesis which include Zellweger syndrome, and the second group is single peroxisomal enzyme deficiencies.

Genes
* AURANDRAFT_18838: hypothetical protein [K13337]
* AURANDRAFT_15607: hypothetical protein [K13348]
* AURANDRAFT_19073: hypothetical protein [K13348]
* AURANDRAFT_20632: hypothetical protein [K13348]
* AURANDRAFT_25325: hypothetical protein [K13348]
* AURANDRAFT_29070: hypothetical protein [K13348]
* AURANDRAFT_29752: hypothetical protein [K13348]
* AURANDRAFT_4597: hypothetical protein [K13348]
* AURANDRAFT_5477: hypothetical protein [K13348]
* AURANDRAFT_60183: hypothetical protein [K13348]
* AURANDRAFT_6252: hypothetical protein [K13348]
* AURANDRAFT_69228: hypothetical protein [K13348]
* AURANDRAFT_25217: hypothetical protein [K00477; EC 1.14.11.18]
* AURANDRAFT_62072: hypothetical protein [K00232; EC 1.3.3.6]
* AURANDRAFT_37371: hypothetical protein [K01897; EC 6.2.1.3]
* AURANDRAFT_37825: hypothetical protein [K01897; EC 6.2.1.3]
* AURANDRAFT_59961: hypothetical protein [K13239; EC 5.3.3.8]
* AURANDRAFT_5532: hypothetical protein [K03426; EC 3.6.1.22]
* AURANDRAFT_12634: hypothetical protein [K01578; EC 4.1.1.9]
* AURANDRAFT_12350: hypothetical protein [K00869; EC 2.7.1.36]
* AURANDRAFT_7023: hypothetical protein [K13273; EC 2.7.4.2]
* AURANDRAFT_58915: hypothetical protein [K11517; EC 1.1.3.15]
* AURANDRAFT_15639: hypothetical protein [K11187; EC 1.11.1.24]
* Prx2 (AURANDRAFT_78117): selenoprotein [K11187; EC 1.11.1.24]
* AURANDRAFT_59136: hypothetical protein [K04565; EC 1.15.1.1]
* AURANDRAFT_7942: hypothetical protein [K04565; EC 1.15.1.1]
* AURANDRAFT_59085: hypothetical protein [K04564; EC 1.15.1.1]
* AURANDRAFT_6356: hypothetical protein [K04564; EC 1.15.1.1]
* AURANDRAFT_36810: hypothetical protein [K00106; EC 1.17.1.4, 1.17.3.2]
* AURANDRAFT_71657: hypothetical protein [K00106; EC 1.17.1.4, 1.17.3.2]
* AURANDRAFT_19085: hypothetical protein
* AURANDRAFT_35045: hypothetical protein
